Dimethylallyl diphosphate biosynthesis in Gasterosteus aculeatus aculeatus

Class: Isoprenoid biosynthesis. Proteins placed by automatic annotation (unreviewed entries).

Sub-pathway: dimethylallyl diphosphate from isopentenyl diphosphate
Step 1 of 1: isopentenyl-diphosphate Delta-isomerase (EC 5.3.3.2). Genes: ENSGACG00000024302.1 (G3NAM9)
  isopentenyl diphosphate = dimethylallyl diphosphate [RHEA:23284]
